Clusters of the STRING functional association network
Organism: Rhodococcus rhodochrous
Each line gives the genes, then the name.

GCA_000716895_02259, GCA_000716895_02260, GCA_000716895_02261, GCA_000716895_02262, GCA_000716895_02424 -> Bacterial regulatory proteins, tetR family, and Acyl-CoA dehydrogenase, C-terminal domain
GCA_000716895_05300, GCA_000716895_05301, GCA_000716895_05302, GCA_000716895_05303, NCTC630_05393, GCA_000716895_05305, accD5_4, NCTC630_05390, NCTC630_05389, GCA_000716895_05309, GCA_000716895_05310, GCA_000716895_05311 -> Mixed, incl. Cellular response to heat, and Leucine catabolic process
GCA_000716895_05303, NCTC630_05393, GCA_000716895_05305, accD5_4, NCTC630_05390, NCTC630_05389 -> Mixed, incl. Leucine catabolic process, and Terpene metabolic process
GCA_000716895_02059, GCA_000716895_02060, GCA_000716895_02061, GCA_000716895_02062, GCA_000716895_02063, GCA_000716895_02064 -> Mixed, incl. Peptidyl-tyrosine modification, and Blockage of phagosome acidification
GCA_000716895_00761, GCA_000716895_00762, NCTC630_01048, GCA_000716895_05931, GCA_000716895_05932 -> Mixed, incl. Flavodoxin-like fold, and CoA-transferase family III
GCA_000716895_02153, GCA_000716895_02154, GCA_000716895_02155, GCA_000716895_02156, GCA_000716895_02157, GCA_000716895_02158 -> Mixed, incl. Beta-lactam antibiotic catabolic process, and Bacterial regulatory helix-turn-helix protein, lysR family
GCA_000716895_01730, hsaC_2, hsaD_2, hsaA_5, kshA, GCA_000716895_01735, mhpE, bphJ_2, GCA_000716895_02122, GCA_000716895_02123, GCA_000716895_02125, GCA_000716895_02573, GCA_000716895_02575, GCA_000716895_02576, GCA_000716895_02577, GCA_000716895_02782, GCA_000716895_03407, GCA_000716895_03408, GCA_000716895_03409, GCA_000716895_03874, GCA_000716895_03875, GCA_000716895_03876, GCA_000716895_03878, GCA_000716895_03881, GCA_000716895_04413, GCA_000716895_04573, GCA_000716895_04574, GCA_000716895_04580, GCA_000716895_04788, GCA_000716895_05538, bphG3, bphF3, GCA_000716895_05665, GCA_000716895_05713, GCA_000716895_05829, GCA_000716895_05831, GCA_000716895_05833, GCA_000716895_05835, GCA_000716895_05836, GCA_000716895_06071, GCA_000716895_06213, GCA_000716895_06281 -> Mixed, incl. Steroid biosynthetic process, and Dioxin degradation
GCA_000716895_01730, hsaC_2, hsaD_2, hsaA_5, kshA, GCA_000716895_01735, mhpE, bphJ_2, GCA_000716895_02122, GCA_000716895_02123, GCA_000716895_02125, GCA_000716895_02573, GCA_000716895_02575, GCA_000716895_02576, GCA_000716895_02577, GCA_000716895_02782, GCA_000716895_03407, GCA_000716895_03408, GCA_000716895_03409, GCA_000716895_03881, GCA_000716895_04573, GCA_000716895_04574, GCA_000716895_04580, GCA_000716895_04788, GCA_000716895_05538, bphG3, bphF3, GCA_000716895_05665, GCA_000716895_06071, GCA_000716895_06213, GCA_000716895_06281 -> Mixed, incl. Aromatic hydrocarbons catabolism, and Steroid biosynthetic process
mhpE, bphJ_2, GCA_000716895_02573, GCA_000716895_02575, GCA_000716895_02576, GCA_000716895_02577, GCA_000716895_03407, GCA_000716895_03408, GCA_000716895_03409, GCA_000716895_03881, GCA_000716895_04788, GCA_000716895_05538, bphG3, bphF3, GCA_000716895_05665, GCA_000716895_06071, GCA_000716895_06213, GCA_000716895_06281 -> Mixed, incl. Dioxin degradation, and 3-phenylpropionate metabolic process
mhpE, bphJ_2, GCA_000716895_03407, GCA_000716895_03408, GCA_000716895_03409, GCA_000716895_03881, GCA_000716895_04788, GCA_000716895_05538, bphG3, bphF3, GCA_000716895_05665, GCA_000716895_06071, GCA_000716895_06281 -> Dioxin degradation, and Steroid biosynthetic process
bphJ_2, GCA_000716895_03407, GCA_000716895_03881, GCA_000716895_04788, bphF3 -> Dioxin degradation, and Steroid biosynthetic process
mhpE, GCA_000716895_05538, bphG3, GCA_000716895_05665, GCA_000716895_06281 -> Dioxin degradation, and Serine aminopeptidase, S33
GCA_000716895_02573, GCA_000716895_02575, GCA_000716895_02576, GCA_000716895_02577, GCA_000716895_06213 -> 3-phenylpropionate metabolic process, and Alpha/beta hydrolase family
GCA_000716895_01730, hsaC_2, hsaD_2, hsaA_5, kshA, GCA_000716895_01735, GCA_000716895_02122, GCA_000716895_02123, GCA_000716895_02125, GCA_000716895_04573, GCA_000716895_04574, GCA_000716895_04580 -> Mixed, incl. Pigment binding, and Aromatic hydrocarbons catabolism
GCA_000716895_01730, hsaC_2, hsaD_2, hsaA_5, kshA, GCA_000716895_01735 -> Mixed, incl. Pigment binding, and Rieske [2Fe-2S] iron-sulphur domain
GCA_000716895_02122, GCA_000716895_02123, GCA_000716895_02125, GCA_000716895_04573, GCA_000716895_04574, GCA_000716895_04580 -> Pigment binding, and Aromatic hydrocarbons catabolism
GCA_000716895_05829, GCA_000716895_05831, GCA_000716895_05833, GCA_000716895_05835, GCA_000716895_05836 -> Mixed, incl. Homotrimeric ring hydroxylase, and Flavin-binding monooxygenase-like
GCA_000716895_00052, GCA_000716895_00140, GCA_000716895_01318, GCA_000716895_01755, GCA_000716895_02740, GCA_000716895_02784, GCA_000716895_02820, GCA_000716895_03126, GCA_000716895_03781, GCA_000716895_03919, GCA_000716895_04414, GCA_000716895_04787, GCA_000716895_04789, GCA_000716895_04790, GCA_000716895_04791, GCA_000716895_04792, GCA_000716895_05600, GCA_000716895_05601, GCA_000716895_05642, GCA_000716895_05659, GCA_000716895_05998, GCA_000716895_06189, GCA_000716895_06196, GCA_000716895_06197, GCA_000716895_06212, GCA_000716895_06219, GCA_000716895_06272, GCA_000716895_06341, GCA_000716895_06350, GCA_000716895_06394 -> Mixed, incl. Amidohydrolase, and NAD-binding of NADP-dependent 3-hydroxyisobutyrate dehydrogenase
GCA_000716895_00140, GCA_000716895_01755, GCA_000716895_02740, GCA_000716895_02820, GCA_000716895_03126, GCA_000716895_03781, GCA_000716895_04787, GCA_000716895_04789, GCA_000716895_04790, GCA_000716895_04791, GCA_000716895_04792, GCA_000716895_05600, GCA_000716895_05601, GCA_000716895_05642, GCA_000716895_05659, GCA_000716895_05998, GCA_000716895_06189, GCA_000716895_06196, GCA_000716895_06197, GCA_000716895_06212, GCA_000716895_06219, GCA_000716895_06272, GCA_000716895_06341 -> Mixed, incl. NAD-binding of NADP-dependent 3-hydroxyisobutyrate dehydrogenase, and Antioxidant
GCA_000716895_00140, GCA_000716895_01755, GCA_000716895_02740, GCA_000716895_03126, GCA_000716895_03781, GCA_000716895_04787, GCA_000716895_04789, GCA_000716895_04790, GCA_000716895_04791, GCA_000716895_04792, GCA_000716895_05600, GCA_000716895_05601, GCA_000716895_05642, GCA_000716895_06196, GCA_000716895_06197, GCA_000716895_06212, GCA_000716895_06219, GCA_000716895_06272 -> Mixed, incl. NAD-binding of NADP-dependent 3-hydroxyisobutyrate dehydrogenase, and Antioxidant
GCA_000716895_00140, GCA_000716895_01755, GCA_000716895_02740, GCA_000716895_03126, GCA_000716895_03781, GCA_000716895_05600, GCA_000716895_05601, GCA_000716895_06212, GCA_000716895_06219, GCA_000716895_06272 -> Mixed, incl. Antioxidant, and NAD-binding of NADP-dependent 3-hydroxyisobutyrate dehydrogenase
GCA_000716895_00140, GCA_000716895_01755, GCA_000716895_02740, GCA_000716895_03126, GCA_000716895_03781 -> Mixed, incl. AraC-like ligand binding domain, and Bacterial transcription activator, effector binding domain
GCA_000716895_04787, GCA_000716895_04789, GCA_000716895_04790, GCA_000716895_04791, GCA_000716895_04792 -> Mixed, incl. Acyl-CoA reductase (LuxC), and Pyridine nucleotide biosynthesis
GCA_000716895_00034, ilvA, metF, serB_1, ahcY, GCA_000716895_00666, GCA_000716895_00667, GCA_000716895_01037, metH, metK, GCA_000716895_01843, mdeA, GCA_000716895_02390, GCA_000716895_02510, GCA_000716895_02812, GCA_000716895_02858, serC, GCA_000716895_03225, dapD, metB, cbs, GCA_000716895_03687, dapB, GCA_000716895_03933, GCA_000716895_04192, GCA_000716895_04196, GCA_000716895_04197, cysK_2, GCA_000716895_04371, GCA_000716895_04532, asd, GCA_000716895_04812, GCA_000716895_04973, thrC, GCA_000716895_05116, GCA_000716895_05969, GCA_000716895_06176 -> Aspartate family amino acid metabolic process, and L-serine metabolic process
GCA_000716895_02820, GCA_000716895_05659, GCA_000716895_05998, GCA_000716895_06189, GCA_000716895_06341 -> Mixed, incl. Glyoxalase/Bleomycin resistance protein/Dioxygenase superfamily, and Amidohydrolase
ilvA, metF, serB_1, ahcY, GCA_000716895_00666, GCA_000716895_00667, GCA_000716895_01037, metH, metK, GCA_000716895_01843, mdeA, GCA_000716895_02390, GCA_000716895_02510, GCA_000716895_02812, GCA_000716895_02858, serC, GCA_000716895_03225, dapD, metB, cbs, GCA_000716895_03687, dapB, GCA_000716895_03933, cysK_2, GCA_000716895_04371, GCA_000716895_04532, asd, GCA_000716895_04812, GCA_000716895_04973, thrC, GCA_000716895_05969, GCA_000716895_06176 -> Aspartate family amino acid metabolic process, and L-serine metabolic process
ilvA, metF, serB_1, ahcY, GCA_000716895_00666, GCA_000716895_00667, GCA_000716895_01037, metH, metK, mdeA, GCA_000716895_02390, GCA_000716895_02510, GCA_000716895_02812, serC, metB, cbs, GCA_000716895_03933, cysK_2, GCA_000716895_04371, GCA_000716895_04532, GCA_000716895_04812, GCA_000716895_04973, thrC, GCA_000716895_06176 -> Methionine metabolic process, and Pyridoxal-phosphate dependent enzyme
GCA_000716895_00261, GCA_000716895_00712, GCA_000716895_01640, GCA_000716895_02237, GCA_000716895_02238, GCA_000716895_02268, GCA_000716895_02366, GCA_000716895_02367, GCA_000716895_02368, GCA_000716895_02369, GCA_000716895_02373, GCA_000716895_02374, GCA_000716895_02375, GCA_000716895_02376, GCA_000716895_02377, GCA_000716895_02378, GCA_000716895_02379, GCA_000716895_02380, GCA_000716895_02613, GCA_000716895_02614, GCA_000716895_02844, GCA_000716895_02845, GCA_000716895_02846, GCA_000716895_02847, GCA_000716895_02848, GCA_000716895_03298, GCA_000716895_03865, GCA_000716895_03883, GCA_000716895_05537, GCA_000716895_05652, GCA_000716895_06013, GCA_000716895_06203 -> Mixed, incl. Bacterial transcriptional regulator, and Dioxygenase
GCA_000716895_02237, GCA_000716895_02238, GCA_000716895_02366, GCA_000716895_02367, GCA_000716895_02368, GCA_000716895_02369, GCA_000716895_02373, GCA_000716895_02374, GCA_000716895_02375, GCA_000716895_02376, GCA_000716895_02377, GCA_000716895_02378, GCA_000716895_02379, GCA_000716895_02380, GCA_000716895_02613, GCA_000716895_02614, GCA_000716895_02844, GCA_000716895_02845, GCA_000716895_02846, GCA_000716895_02847, GCA_000716895_02848, GCA_000716895_03298, GCA_000716895_03865, GCA_000716895_05652 -> Mixed, incl. Dioxygenase, and Bacterial transcriptional regulator
GCA_000716895_02366, GCA_000716895_02367, GCA_000716895_02368, GCA_000716895_02369, GCA_000716895_02373, GCA_000716895_02374, GCA_000716895_02375, GCA_000716895_02376, GCA_000716895_02377, GCA_000716895_02378, GCA_000716895_02379, GCA_000716895_02380 -> Fluorobenzoate degradation, and AAA ATPase domain
GCA_000716895_02373, GCA_000716895_02375, GCA_000716895_02376, GCA_000716895_02377, GCA_000716895_02379 -> Mixed, incl. AAA ATPase domain, and Fatty acid elongation
metF, ahcY, GCA_000716895_00666, GCA_000716895_00667, metH, metK, mdeA, GCA_000716895_02390, GCA_000716895_02812, metB, cbs, GCA_000716895_04371, GCA_000716895_04973, GCA_000716895_06176 -> Methionine metabolic process, and One-carbon metabolism
GCA_000716895_02237, GCA_000716895_02613, GCA_000716895_02614, GCA_000716895_02844, GCA_000716895_02845, GCA_000716895_02846, GCA_000716895_02847, GCA_000716895_02848, GCA_000716895_03298, GCA_000716895_03865 -> Mixed, incl. Dioxygenase, and Adenylosuccinate lyase C-terminus
GCA_000716895_02237, GCA_000716895_02613, GCA_000716895_02614, GCA_000716895_02846, GCA_000716895_03298 -> 3,4-dihydroxybenzoate catabolic process, and Dioxygenase
GCA_000716895_00667, GCA_000716895_02390, metB, GCA_000716895_04973, GCA_000716895_06176 -> Methionine biosynthesis, and L-threonine ammonia-lyase activity
GCA_000716895_00261, GCA_000716895_00712, GCA_000716895_02268, GCA_000716895_06013, GCA_000716895_06203 -> IclR helix-turn-helix domain, and Helix_turn_helix isocitrate lyase regulation
GCA_000716895_00102, GCA_000716895_00103, GCA_000716895_01085, GCA_000716895_02370, GCA_000716895_02371, hpaB_1, GCA_000716895_05257 -> Mixed, incl. 4-hydroxyphenylacetate 3-hydroxylase N terminal, and MarR family
GCA_000716895_00846, GCA_000716895_00847, GCA_000716895_00848, GCA_000716895_01090, GCA_000716895_01294, GCA_000716895_01295, GCA_000716895_01296, GCA_000716895_01297, GCA_000716895_01298, GCA_000716895_01299, GCA_000716895_01300, GCA_000716895_01641, GCA_000716895_02053, GCA_000716895_02182, GCA_000716895_02467, GCA_000716895_02468, GCA_000716895_02609, GCA_000716895_03164, GCA_000716895_03165, GCA_000716895_03901, GCA_000716895_03902, GCA_000716895_03903, GCA_000716895_03904, GCA_000716895_03905, GCA_000716895_04059, GCA_000716895_04061, GCA_000716895_04062, GCA_000716895_04504, GCA_000716895_04556, GCA_000716895_04557, kshA-3, GCA_000716895_04733, kshB, GCA_000716895_05290, GCA_000716895_05569, GCA_000716895_05570, GCA_000716895_05571, GCA_000716895_05654, GCA_000716895_05655, GCA_000716895_05663, GCA_000716895_05664, GCA_000716895_05921, GCA_000716895_06000, GCA_000716895_06064, GCA_000716895_06065, GCA_000716895_06077, GCA_000716895_06125, GCA_000716895_06204, GCA_000716895_06214, GCA_000716895_06215, GCA_000716895_06269, GCA_000716895_06270, GCA_000716895_06377, GCA_000716895_06378, GCA_000716895_06380 -> Mixed, incl. Iron ion binding, and Reductase C-terminal
GCA_000716895_01090, GCA_000716895_01294, GCA_000716895_01295, GCA_000716895_01296, GCA_000716895_01297, GCA_000716895_01298, GCA_000716895_01299, GCA_000716895_01300, GCA_000716895_02053, GCA_000716895_02182, GCA_000716895_02609, GCA_000716895_03164, GCA_000716895_03165, GCA_000716895_03901, GCA_000716895_03902, GCA_000716895_03903, GCA_000716895_03904, GCA_000716895_03905, GCA_000716895_04059, GCA_000716895_04061, GCA_000716895_04062, GCA_000716895_04504, GCA_000716895_04556, GCA_000716895_04557, kshA-3, GCA_000716895_04733, kshB, GCA_000716895_05290, GCA_000716895_05569, GCA_000716895_05570, GCA_000716895_05571, GCA_000716895_05654, GCA_000716895_05655, GCA_000716895_05663, GCA_000716895_05664, GCA_000716895_05921, GCA_000716895_06064, GCA_000716895_06065, GCA_000716895_06077, GCA_000716895_06125, GCA_000716895_06269, GCA_000716895_06270, GCA_000716895_06377, GCA_000716895_06378, GCA_000716895_06380 -> Mixed, incl. 2 iron, 2 sulfur cluster binding, and Reductase C-terminal
GCA_000716895_01090, GCA_000716895_01294, GCA_000716895_01295, GCA_000716895_01296, GCA_000716895_01297, GCA_000716895_01298, GCA_000716895_01299, GCA_000716895_01300, GCA_000716895_02053, GCA_000716895_02182, GCA_000716895_02609, GCA_000716895_03164, GCA_000716895_03165, GCA_000716895_03901, GCA_000716895_03902, GCA_000716895_03903, GCA_000716895_03904, GCA_000716895_03905, GCA_000716895_04059, GCA_000716895_04061, GCA_000716895_04062, GCA_000716895_04504, GCA_000716895_04556, GCA_000716895_04557, kshA-3, GCA_000716895_04733, kshB, GCA_000716895_05290, GCA_000716895_05569, GCA_000716895_05570, GCA_000716895_05571, GCA_000716895_05654, GCA_000716895_05655, GCA_000716895_05921, GCA_000716895_06064, GCA_000716895_06065, GCA_000716895_06077, GCA_000716895_06125, GCA_000716895_06380 -> Mixed, incl. 2 iron, 2 sulfur cluster binding, and Reductase C-terminal
